Organism: Undibacterium parvum DSM 23061, genome GCF_003955735.1 (Betaproteobacteria); 11 of 11 orthologous groups of one pathway present.

- MurA, UDP-N-acetylglucosamine enolpyruvyl transferase (COG0766; EC 2.5.1.7): EJN92_RS12155 (WP_126128068.1, 416 aa)
  phosphoenolpyruvate + UDP-N-acetyl-alpha-D-glucosamine = UDP-N-acetyl-3-O-(1-carboxyvinyl)-alpha-D-glucosamine + phosphate
- MurB, UDP-N-acetylmuramate dehydrogenase (COG0812; 1.3.1.98): EJN92_RS16645 (WP_126128842.1, 342 aa)
  UDP-N-acetyl-alpha-D-muramate + NADP(+) = UDP-N-acetyl-3-O-(1-carboxyvinyl)-alpha-D-glucosamine + NADPH + H(+)
- MurC, UDP-N-acetylmuramate-alanine ligase (COG0773; EC 6.3.2.8): EJN92_RS12780 (WP_126128178.1, 463 aa), EJN92_RS14565 (WP_126128490.1, 466 aa)
  UDP-N-acetyl-alpha-D-muramate + L-alanine + ATP = UDP-N-acetyl-alpha-D-muramoyl-L-alanine + ADP + phosphate + H(+)
- MurD, UDP-N-acetylmuramoylalanine-D-glutamate ligase (COG0771; EC 6.3.2.9): EJN92_RS12765 (WP_126128175.1, 503 aa)
  UDP-N-acetyl-alpha-D-muramoyl-L-alanine + D-glutamate + ATP = UDP-N-acetyl-alpha-D-muramoyl-L-alanyl-D-glutamate + ADP + phosphate + H(+)
- MurE, UDP-N-acetylmuramyl tripeptide synthase (COG0769; EC 6.3.2.13): EJN92_RS00645 (WP_126126067.1, 724 aa), EJN92_RS00650 (WP_126126068.1, 856 aa), EJN92_RS12750 (WP_126128172.1, 516 aa)
  UDP-N-acetyl-alpha-D-muramoyl-L-alanyl-D-glutamate + meso-2,6-diaminopimelate + ATP = UDP-N-acetyl-alpha-D-muramoyl-L-alanyl-gamma-D-glutamyl-meso-2,6-diaminopimelate + ADP + phosphate + H(+)
- MurF, UDP-N-acetylmuramyl pentapeptide synthase (COG0770; EC 6.3.2.10): EJN92_RS12755 (WP_126128173.1, 461 aa), EJN92_RS15370 (WP_170174909.1, 649 aa), EJN92_RS15375 (WP_227869569.1, 662 aa)
  UDP-N-acetyl-alpha-D-muramoyl-L-alanyl-gamma-D-glutamyl-L-lysine + D-alanyl-D-alanine + ATP = UDP-N-acetyl-alpha-D-muramoyl-L-alanyl-gamma-D-glutamyl-L-lysyl-D-alanyl-D-alanine + ADP + phosphate + H(+)
- Rfe, UDP-N-acetylmuramyl pentapeptide phosphotransferase/UDP-N-acetylglucosamine-1-phosphate transferase (COG0472; EC 2.7.8.13): EJN92_RS12760 (WP_126128174.1, 389 aa)
  UDP-N-acetyl-alpha-D-muramoyl-L-alanyl-gamma-D-glutamyl-L-lysyl-D-alanyl-D-alanine + di-trans,octa-cis-undecaprenyl phosphate = Mur2Ac(oyl-L-Ala-gamma-D-Glu-L-Lys-D-Ala-D-Ala)-di-trans,octa-cis-undecaprenyl diphosphate + UMP
- MurG, UDP-N-acetylglucosamine:LPS N-acetylglucosamine transferase (COG0707; EC 2.4.1.227): EJN92_RS12775 (WP_265415614.1, 349 aa)
  Mur2Ac(oyl-L-Ala-gamma-D-Glu-L-Lys-D-Ala-D-Ala)-di-trans,octa-cis-undecaprenyl diphosphate + UDP-N-acetyl-alpha-D-glucosamine = beta-D-GlcNAc-(1->4)-Mur2Ac(oyl-L-Ala-gamma-D-Glu-L-Lys-D-Ala-D-Ala)-di-trans,octa-cis-undecaprenyl diphosphate + UDP + H(+)
- MurI, Glutamate racemase (COG0796; EC 5.1.1.3): EJN92_RS01740 (WP_227869656.1, 297 aa)
  L-glutamate = D-glutamate
- DdlA, D-alanine-D-alanine ligase (COG1181; EC 6.3.2.4): EJN92_RS00645 (WP_126126067.1, 724 aa), EJN92_RS00650 (WP_126126068.1, 856 aa), EJN92_RS12785 (WP_126128179.1, 323 aa)
  2 D-alanine + ATP = D-alanyl-D-alanine + ADP + phosphate + H(+)
- Alr, Alanine racemase (COG0787; EC 5.1.1.1): EJN92_RS13585 (WP_227869539.1, 384 aa)
  L-alanine = D-alanine

Pathway or system: Mureine biosynthesis.
